# Cysteine and methionine metabolism - Pandoraea sputorum
KEGG pathway pspu00270
Organism: Pandoraea sputorum (Prokaryotes > Bacteria > Betaproteobacteria > Pandoraea)
Projected from a reference pathway through KEGG orthologs, so not all of it need apply to this organism.
Only part of this genome's gene assignments is listed here.
Class: Metabolism > Amino acid metabolism

Cysteine and methionine are sulfur-containing amino acids. Cysteine is synthesized from serine through different pathways in different organism groups. In bacteria and plants, cysteine is converted from serine (via acetylserine) by transfer of hydrogen sulfide. In animals, methionine-derived homocysteine is used as sulfur source and its condensation product with serine (cystathionine) is converted to cysteine. Cysteine is metabolized to pyruvate in multiple routes. Methionine is an essential amino acid, which animals cannot synthesize. In bacteria and plants, methionine is synthesized from aspartate. S-Adenosylmethionine (SAM), synthesized from methionine and ATP, is a methyl group donor in many important transfer reactions including DNA methylation for regulation of gene expression. SAM may also be used to regenerate methionine in the methionine salvage pathway.

## Methionine biosynthesis, aspartate => homoserine => methionine (module M00017, partly present)
Step 1: L-Aspartate => 4-Phospho-L-aspartate. ATP + L-Aspartate <=> ADP + 4-Phospho-L-aspartate (R00480, EC 2.7.2.4). Catalysed by aspartate kinase: NA29_18775.
Step 2: 4-Phospho-L-aspartate => L-Aspartate 4-semialdehyde. L-Aspartate 4-semialdehyde + Orthophosphate + NADP+ <=> 4-Phospho-L-aspartate + NADPH + H+ (R02291, EC 1.2.1.11). Catalysed by aspartate-semialdehyde dehydrogenase: NA29_18950.
Step 3: L-Aspartate 4-semialdehyde <=> L-Homoserine. L-Homoserine + NAD+ <=> L-Aspartate 4-semialdehyde + NADH + H+ (R01773, EC 1.1.1.3). Catalysed by homoserine dehydrogenase: NA29_17635. Alternatively: L-Homoserine + NADP+ <=> L-Aspartate 4-semialdehyde + NADPH + H+ (R01775, EC 1.1.1.3). Catalysed by homoserine dehydrogenase: NA29_17635.
Step 4: L-Homoserine <=> O-Succinyl-L-homoserine. Succinyl-CoA + L-Homoserine <=> CoA + O-Succinyl-L-homoserine (R01777, EC 2.3.1.46). Catalysed by homoserine O-acetyltransferase/O-succinyltransferase: NA29_05585.
Step 5: O-Succinyl-L-homoserine => L-Cystathionine. Reaction R03260.
Step 6: From the product of step 3: L-Homoserine => O-Phospho-L-homoserine. Reaction R01771.
Step 7: O-Phospho-L-homoserine => L-Cystathionine. Reaction R13363.
Step 8: L-Cystathionine => L-Homocysteine. Reaction R01286.
Step 9: L-Homocysteine => L-Methionine. 5-Methyltetrahydrofolate + L-Homocysteine <=> Tetrahydrofolate + L-Methionine (R00946, EC 2.1.1.13). Catalysed by 5-methyltetrahydrofolate--homocysteine methyltransferase: NA29_06430.

## Methionine degradation (module M00035, partly present)
Step 1: L-Methionine => S-Adenosyl-L-methionine. Orthophosphate + Diphosphate + S-Adenosyl-L-methionine <=> ATP + L-Methionine + H2O (R00177, EC 2.5.1.6). Catalysed by S-adenosylmethionine synthetase: NA29_05365.
Step 2: S-Adenosyl-L-methionine => S-Adenosyl-L-homocysteine. Reaction R04858.
Step 3: S-Adenosyl-L-homocysteine => L-Homocysteine. S-Adenosyl-L-homocysteine + H2O <=> Adenosine + L-Homocysteine (R00192, EC 3.13.2.1). Catalysed by adenosylhomocysteinase: NA29_05625.
Step 4: L-Serine + L-Homocysteine => L-Cystathionine. Reaction R01290.

## Further reactions
* S-Adenosylmethioninamine => 5'-Methylthioadenosine. S-Adenosylmethioninamine + Putrescine <=> 5'-Methylthioadenosine + Spermidine (R01920, EC 2.5.1.16). Catalysed by spermidine synthase: NA29_01025.
* 5'-Methylthioadenosine => 5-Methylthio-D-ribose. 5'-Methylthioadenosine + H2O <=> Adenine + 5-Methylthio-D-ribose (R01401, EC 3.2.2.9). Catalysed by adenosylhomocysteine nucleosidase: NA29_08905.
* 5'-Methylthioadenosine => S-Methyl-5-thio-D-ribose 1-phosphate. 5'-Methylthioadenosine + Orthophosphate <=> Adenine + S-Methyl-5-thio-D-ribose 1-phosphate (R01402, EC 2.4.2.28). Catalysed by purine-nucleoside/S-methyl-5'-thioadenosine phosphorylase / adenosine deaminase: NA29_14135.
* 4-Methylthio-2-oxobutanoic acid => L-Methionine. 4-Methylthio-2-oxobutanoic acid + L-Glutamate <=> L-Methionine + 2-Oxoglutarate (R07396, EC 2.6.1.57). Catalysed by aromatic-amino-acid transaminase: NA29_02860, NA29_07975.
* S-Adenosyl-L-homocysteine => S-Ribosyl-L-homocysteine. S-Adenosyl-L-homocysteine + H2O <=> S-Ribosyl-L-homocysteine + Adenine (R00194, EC 3.2.2.9). Catalysed by adenosylhomocysteine nucleosidase: NA29_08905.
* L-Serine <=> O-Acetyl-L-serine. L-Serine + Acetyl-CoA <=> O-Acetyl-L-serine + CoA (R00586, EC 2.3.1.30). Catalysed by serine O-acetyltransferase: NA29_15855.
* S-Adenosyl-L-methionine => N-Acyl-L-homoserine lactone + 5'-Methylthioadenosine. Acyl-[acyl-carrier protein] + S-Adenosyl-L-methionine <=> Acyl-carrier protein + 5'-Methylthioadenosine + N-Acyl-L-homoserine lactone (R08940, EC 2.3.1.184). Catalysed by acyl homoserine lactone synthase: NA29_10350.
* L-Homoserine => O-Acetyl-L-homoserine. Acetyl-CoA + L-Homoserine <=> CoA + O-Acetyl-L-homoserine (R01776, EC 2.3.1.31). Catalysed by homoserine O-acetyltransferase/O-succinyltransferase: NA29_05585.
* 2-Oxobutanoate <=> (S)-2-Aminobutanoate. (S)-2-Aminobutanoate + 2-Oxoglutarate <=> 2-Oxobutanoate + L-Glutamate (R10991, EC 2.6.1.42). Catalysed by branched-chain amino acid aminotransferase: NA29_07485.
* (S)-2-Aminobutanoate => gamma-L-Glutamyl-L-2-aminobutyrate. ATP + L-Glutamate + (S)-2-Aminobutanoate <=> ADP + Orthophosphate + gamma-L-Glutamyl-L-2-aminobutyrate (R10993, EC 6.3.2.2). Catalysed by glutamate---cysteine ligase: NA29_06700, NA29_13905.
* O-Succinyl-L-homoserine => L-Homocysteine. O-Succinyl-L-homoserine + Hydrogen sulfide <=> L-Homocysteine + Succinate (R01288, EC 2.5.1.-). Catalysed by O-succinylhomoserine sulfhydrylase: NA29_18890.
* 3-Sulfino-L-alanine <=> L-Alanine + Sulfur dioxide (R00863, EC 4.1.1.12). Catalysed by aspartate 4-decarboxylase: NA29_20650.
* Mercaptopyruvate => 3-Mercaptolactate. 3-Mercaptolactate + NAD+ <=> Mercaptopyruvate + NADH + H+ (R03104, EC 1.1.1.27). Catalysed by L-lactate dehydrogenase: NA29_16855.
* Mercaptopyruvate => Pyruvate. Mercaptopyruvate + Thioredoxin <=> Hydrogen sulfide + Pyruvate + Thioredoxin disulfide (R03105, EC 2.8.1.2). Catalysed by thiosulfate/3-mercaptopyruvate sulfurtransferase: NA29_12145.
* L-Cysteate => HSO3- + Pyruvate. L-Cysteate + H2O <=> Pyruvate + HSO3- + Ammonia (R07634, EC 4.4.1.25). Catalysed by L-cysteate sulfo-lyase: NA29_16035.
* L-Cysteine <=> D-Cysteine (R00903, EC 5.1.1.10). Catalysed by amino-acid racemase: NA29_21290.
* L-Serine => Dehydroalanine. L-Serine <=> Dehydroalanine + H2O (R00590, EC 4.3.1.17). Catalysed by L-serine dehydratase: NA29_03545.
* O-Phospho-L-serine <=> 3-Phosphonooxypyruvate. O-Phospho-L-serine + 2-Oxoglutarate <=> 3-Phosphonooxypyruvate + L-Glutamate (R04173, EC 2.6.1.52). Catalysed by phosphoserine aminotransferase: NA29_21960.
* 3-Phosphonooxypyruvate <=> 3-Phospho-D-glycerate. 3-Phospho-D-glycerate + NAD+ <=> 3-Phosphonooxypyruvate + NADH + H+ (R01513, EC 1.1.1.95). Catalysed by D-3-phosphoglycerate dehydrogenase / 2-oxoglutarate reductase: NA29_04955.
* O-Acetyl-L-serine => S-Sulfo-L-cysteine. O-Acetyl-L-serine + Thiosulfate <=> S-Sulfo-L-cysteine + Acetate (R03132, EC 2.5.1.144). Catalysed by S-sulfo-L-cysteine synthase (O-acetyl-L-serine-dependent): NA29_21890.
* (2R)-3-Sulfolactate <=> 3-Sulfopyruvate. (2R)-3-Sulfolactate + NAD+ <=> 3-Sulfopyruvate + NADH + H+ (R07136, EC 1.1.1.37). Catalysed by malate dehydrogenase: NA29_19010.
* D-Cysteate + H2O <=> Pyruvate + HSO3- + Ammonia (R13759). Catalysed by L-cysteate sulfo-lyase: NA29_16035.
